A KEGG organism pathway
Organism: Actinia tenebrosa (Australian red waratah sea anemone) (Eukaryotes > Animals > other Eumetazoa > Cnidarians)
Derived from the reference map by orthology, which does not show that the pathway is active here.

Reaction sequence 1 (genes listed for only part of it)
1. 5-Phospho-alpha-D-ribose 1-diphosphate + L-Glutamine => 5-Phosphoribosylamine. 5-Phosphoribosylamine + Diphosphate + L-Glutamate <=> L-Glutamine + 5-Phospho-alpha-D-ribose 1-diphosphate + H2O (R01072, EC 2.4.2.14). Catalysed by amidophosphoribosyltransferase: 116293641.
2. 5-Phosphoribosylamine => 5'-Phosphoribosylglycinamide. ATP + 5-Phosphoribosylamine + Glycine <=> ADP + Orthophosphate + 5'-Phosphoribosylglycinamide (R04144, EC 6.3.4.13). Catalysed by phosphoribosylamine--glycine ligase / phosphoribosylglycinamide formyltransferase / phosphoribosylformylglycinamidine cyclo-ligase: 116296447.
3. 5'-Phosphoribosylglycinamide => 5'-Phosphoribosyl-N-formylglycinamide. 10-Formyltetrahydrofolate + 5'-Phosphoribosylglycinamide <=> Tetrahydrofolate + 5'-Phosphoribosyl-N-formylglycinamide (R04325, EC 2.1.2.2). Catalysed by phosphoribosylamine--glycine ligase / phosphoribosylglycinamide formyltransferase / phosphoribosylformylglycinamidine cyclo-ligase: 116296447.
4. 5'-Phosphoribosyl-N-formylglycinamide => 2-(Formamido)-N1-(5'-phosphoribosyl)acetamidine. ATP + 5'-Phosphoribosyl-N-formylglycinamide + L-Glutamine + H2O <=> ADP + Orthophosphate + 2-(Formamido)-N1-(5'-phosphoribosyl)acetamidine + L-Glutamate (R04463, EC 6.3.5.3). Catalysed by phosphoribosylformylglycinamidine synthase: 116300291.
5. 2-(Formamido)-N1-(5'-phosphoribosyl)acetamidine => Aminoimidazole ribotide. ATP + 2-(Formamido)-N1-(5'-phosphoribosyl)acetamidine <=> ADP + Orthophosphate + Aminoimidazole ribotide (R04208, EC 6.3.3.1). Catalysed by phosphoribosylamine--glycine ligase / phosphoribosylglycinamide formyltransferase / phosphoribosylformylglycinamidine cyclo-ligase: 116296447.
6. Aminoimidazole ribotide => 5-Carboxyamino-1-(5-phospho-D-ribosyl)imidazole. Reaction R07404. No gene is listed for this step.
7. 5-Carboxyamino-1-(5-phospho-D-ribosyl)imidazole <=> 1-(5-Phospho-D-ribosyl)-5-amino-4-imidazolecarboxylate. Reaction R07405. No gene is listed for this step.
  Alternative to steps 6-7: Aminoimidazole ribotide <=> 1-(5-Phospho-D-ribosyl)-5-amino-4-imidazolecarboxylate. 1-(5-Phospho-D-ribosyl)-5-amino-4-imidazolecarboxylate <=> Aminoimidazole ribotide + CO2 (R04209, EC 4.1.1.21). Catalysed by phosphoribosylaminoimidazole carboxylase / phosphoribosylaminoimidazole-succinocarboxamide synthase: 116293642.
8. 1-(5-Phospho-D-ribosyl)-5-amino-4-imidazolecarboxylate <=> 1-(5'-Phosphoribosyl)-5-amino-4-(N-succinocarboxamide)-imidazole. ATP + 1-(5-Phospho-D-ribosyl)-5-amino-4-imidazolecarboxylate + L-Aspartate <=> ADP + Orthophosphate + 1-(5'-Phosphoribosyl)-5-amino-4-(N-succinocarboxamide)-imidazole (R04591, EC 6.3.2.6). Catalysed by phosphoribosylaminoimidazole carboxylase / phosphoribosylaminoimidazole-succinocarboxamide synthase: 116293642.
9. 1-(5'-Phosphoribosyl)-5-amino-4-(N-succinocarboxamide)-imidazole <=> 1-(5'-Phosphoribosyl)-5-amino-4-imidazolecarboxamide. 1-(5'-Phosphoribosyl)-5-amino-4-(N-succinocarboxamide)-imidazole <=> Fumarate + 1-(5'-Phosphoribosyl)-5-amino-4-imidazolecarboxamide (R04559, EC 4.3.2.2). Catalysed by adenylosuccinate lyase: 116302052.
10. 1-(5'-Phosphoribosyl)-5-amino-4-imidazolecarboxamide => 1-(5'-Phosphoribosyl)-5-formamido-4-imidazolecarboxamide. 10-Formyltetrahydrofolate + 1-(5'-Phosphoribosyl)-5-amino-4-imidazolecarboxamide <=> Tetrahydrofolate + 1-(5'-Phosphoribosyl)-5-formamido-4-imidazolecarboxamide (R04560, EC 2.1.2.3). Catalysed by phosphoribosylaminoimidazolecarboxamide formyltransferase / IMP cyclohydrolase: 116304669.
11. 1-(5'-Phosphoribosyl)-5-formamido-4-imidazolecarboxamide <=> IMP. IMP + H2O <=> 1-(5'-Phosphoribosyl)-5-formamido-4-imidazolecarboxamide (R01127, EC 3.5.4.10). Catalysed by phosphoribosylaminoimidazolecarboxamide formyltransferase / IMP cyclohydrolase: 116304669.

Reaction sequence 2
1. AMP => IMP. AMP + H2O <=> IMP + Ammonia (R00181, EC 3.5.4.6). Catalysed by AMP deaminase: 116291699.
2. IMP => Inosine. IMP + H2O <=> Inosine + Orthophosphate (R01126, EC 3.1.3.5). Catalysed by 5'-nucleotidase: 116288506, 116297906, 116304146, 116304153; 5'-nucleotidase: 116305311.
3. From the substrate of step 1: AMP => Adenosine. AMP + H2O <=> Adenosine + Orthophosphate (R00183, EC 3.1.3.5). Catalysed by 5'-nucleotidase: 116288506, 116297906, 116304146, 116304153; 5'-nucleotidase: 116305311.
4. Adenosine => Inosine. Adenosine + H2O <=> Inosine + Ammonia (R01560, EC 3.5.4.4). Catalysed by adenosine deaminase: 116293184; purine-nucleoside/S-methyl-5'-thioadenosine phosphorylase / adenosine deaminase: 116287254.
5. Inosine <=> Hypoxanthine. Inosine + Orthophosphate <=> Hypoxanthine + alpha-D-Ribose 1-phosphate (R01863, EC 2.4.2.1). Catalysed by purine-nucleoside phosphorylase: 116289729; purine-nucleoside/S-methyl-5'-thioadenosine phosphorylase / adenosine deaminase: 116287254.
6. Hypoxanthine => Xanthine. Hypoxanthine + NAD+ + H2O <=> Xanthine + NADH + H+ (R01768, EC 1.17.1.4). Catalysed by xanthine dehydrogenase/oxidase: 116292241, 116293509, 116298401, 116306789, 116308284. Alternatively: Hypoxanthine + Oxygen + H2O <=> Xanthine + Hydrogen peroxide (R01769, EC 1.17.3.2). Catalysed by xanthine dehydrogenase/oxidase: 116292241, 116293509, 116298401, 116306789, 116308284.
7. Xanthine => Urate. Xanthine + NAD+ + H2O <=> Urate + NADH + H+ (R02103, EC 1.17.1.4). Catalysed by xanthine dehydrogenase/oxidase: 116292241, 116293509, 116298401, 116306789, 116308284. Alternatively: Xanthine + H2O + Oxygen <=> Urate + Hydrogen peroxide (R02107, EC 1.17.3.2). Catalysed by xanthine dehydrogenase/oxidase: 116292241, 116293509, 116298401, 116306789, 116308284.

Reaction sequence 3
1. IMP => N6-(1,2-Dicarboxyethyl)-AMP. GTP + IMP + L-Aspartate <=> GDP + Orthophosphate + N6-(1,2-Dicarboxyethyl)-AMP (R01135, EC 6.3.4.4). Catalysed by adenylosuccinate synthase: 116300533.
2. N6-(1,2-Dicarboxyethyl)-AMP => AMP. N6-(1,2-Dicarboxyethyl)-AMP <=> Fumarate + AMP (R01083, EC 4.3.2.2). Catalysed by adenylosuccinate lyase: 116302052.
3. AMP <=> ADP. ATP + AMP <=> 2 ADP (R00127, EC 2.7.4.3). Catalysed by adenylate kinase: 116297731, 116301898, 116302742; adenylate kinase: 116303641; adenylate/nucleoside-diphosphate kinase: 116308064. Alternatively: Nucleoside triphosphate + AMP <=> NDP + ADP (R00333, EC 2.7.4.10). Catalysed by nucleoside-triphosphate--adenylate kinase: 116287965.
4. ADP <=> ATP. ATP + NDP <=> ADP + Nucleoside triphosphate (R00331, EC 2.7.4.6). Catalysed by nucleoside-diphosphate kinase: 116286768, 116288840, 116296968; adenylate/nucleoside-diphosphate kinase: 116308064.

Reaction sequence 4
1. GMP => Guanosine. GMP + H2O <=> Guanosine + Orthophosphate (R01227, EC 3.1.3.5). Catalysed by 5'-nucleotidase: 116288506, 116297906, 116304146, 116304153; 5'-nucleotidase: 116305311.
2. Guanosine <=> Guanine. Guanosine + Orthophosphate <=> Guanine + alpha-D-Ribose 1-phosphate (R02147, EC 2.4.2.1). Catalysed by purine-nucleoside phosphorylase: 116289729; purine-nucleoside/S-methyl-5'-thioadenosine phosphorylase / adenosine deaminase: 116287254.
3. Guanine => Xanthine. Guanine + H2O <=> Xanthine + Ammonia (R01676, EC 3.5.4.3). Catalysed by guanine deaminase: 116302311.
4. Xanthine => Urate. Reaction R02103 (116292241, 116293509, 116298401, 116306789, 116308284), as in step 7 of reaction sequence 2. Alternatively: Reaction R02107 (116292241, 116293509, 116298401, 116306789, 116308284), as in step 7 of reaction sequence 2.

Reaction sequence 5
1. ADP => dADP. dADP + Thioredoxin disulfide + H2O <=> Thioredoxin + ADP (R02017, EC 1.17.4.1). Catalysed by ribonucleoside-diphosphate reductase subunit M1: 116297865; ribonucleoside-diphosphate reductase subunit M2: 116288932.
2. dADP <=> dATP. ATP + dADP <=> ADP + dATP (R01137, EC 2.7.4.6). Catalysed by nucleoside-diphosphate kinase: 116286768, 116288840, 116296968; adenylate/nucleoside-diphosphate kinase: 116308064.
3. New starting compound: GDP => dGDP. dGDP + Thioredoxin disulfide + H2O <=> GDP + Thioredoxin (R02019, EC 1.17.4.1). Catalysed by ribonucleoside-diphosphate reductase subunit M1: 116297865; ribonucleoside-diphosphate reductase subunit M2: 116288932.
4. dGDP <=> dGTP. ATP + dGDP <=> ADP + dGTP (R01857, EC 2.7.4.6). Catalysed by nucleoside-diphosphate kinase: 116286768, 116288840, 116296968; adenylate/nucleoside-diphosphate kinase: 116308064.
5. New starting compound: CDP => dCDP. dCDP + Thioredoxin disulfide + H2O <=> Thioredoxin + CDP (R02024, EC 1.17.4.1). Catalysed by ribonucleoside-diphosphate reductase subunit M1: 116297865; ribonucleoside-diphosphate reductase subunit M2: 116288932.
6. dCDP => dCTP. ATP + dCDP <=> ADP + dCTP (R02326, EC 2.7.4.6). Catalysed by nucleoside-diphosphate kinase: 116286768, 116288840, 116296968; adenylate/nucleoside-diphosphate kinase: 116308064.
7. New starting compound: UDP => dUDP. dUDP + Thioredoxin disulfide + H2O <=> Thioredoxin + UDP (R02018, EC 1.17.4.1). Catalysed by ribonucleoside-diphosphate reductase subunit M1: 116297865; ribonucleoside-diphosphate reductase subunit M2: 116288932.
8. dUDP => dUTP. ATP + dUDP <=> ADP + dUTP (R02331, EC 2.7.4.6). Catalysed by nucleoside-diphosphate kinase: 116286768, 116288840, 116296968; adenylate/nucleoside-diphosphate kinase: 116308064.

Reaction sequence 6 (genes listed for only part of it)
1. Xanthine => Urate. Reaction R02103 (116292241, 116293509, 116298401, 116306789, 116308284), as in step 7 of reaction sequence 2. Alternatively: Reaction R02107 (116292241, 116293509, 116298401, 116306789, 116308284), as in step 7 of reaction sequence 2.
2. Urate => 5-Hydroxyisourate. Urate + Oxygen + H2O <=> 5-Hydroxyisourate + Hydrogen peroxide (R02106, EC 1.7.3.3). Catalysed by urate oxidase: 116298613.
3. 5-Hydroxyisourate => 5-Hydroxy-2-oxo-4-ureido-2,5-dihydro-1H-imidazole-5-carboxylate. Reaction R06601. No gene is listed for this step.
4. 5-Hydroxy-2-oxo-4-ureido-2,5-dihydro-1H-imidazole-5-carboxylate => (S)-Allantoin. 5-Hydroxy-2-oxo-4-ureido-2,5-dihydro-1H-imidazole-5-carboxylate <=> (S)-Allantoin + CO2 (R06604, EC 4.1.1.97). Catalysed by 2-oxo-4-hydroxy-4-carboxy-5-ureidoimidazoline decarboxylase: 116288271.
5. (S)-Allantoin <=> Allantoate. Reaction R02425. No gene is listed for this step.
6. Allantoate <=> Urea. Allantoate + H2O <=> (S)-Ureidoglycolate + Urea (R02422, EC 3.5.3.4). Catalysed by allantoicase: 116290429.

Reaction sequence 7 (genes listed for only part of it)
1. IMP => Xanthosine 5'-phosphate. IMP + NAD+ + H2O <=> Xanthosine 5'-phosphate + NADH + H+ (R01130, EC 1.1.1.205). Catalysed by IMP dehydrogenase: 116305143, 116306538.
2. Xanthosine 5'-phosphate => GMP. ATP + Xanthosine 5'-phosphate + Ammonia <=> AMP + Diphosphate + GMP (R01230, EC 6.3.5.2). Catalysed by GMP synthase (glutamine-hydrolysing): 116289257. Alternatively: ATP + Xanthosine 5'-phosphate + L-Glutamine + H2O <=> AMP + Diphosphate + GMP + L-Glutamate (R01231, EC 6.3.5.2). Catalysed by GMP synthase (glutamine-hydrolysing): 116289257.
3. GMP <=> GDP. Reaction R00332. No gene is listed for this step.
4. GDP <=> GTP. ATP + GDP <=> ADP + GTP (R00330, EC 2.7.4.6). Catalysed by nucleoside-diphosphate kinase: 116286768, 116288840, 116296968; adenylate/nucleoside-diphosphate kinase: 116308064.

Further reactions
  D-Ribose 5-phosphate => 5-Phospho-alpha-D-ribose 1-diphosphate. ATP + D-Ribose 5-phosphate <=> AMP + 5-Phospho-alpha-D-ribose 1-diphosphate (R01049, EC 2.7.6.1). Catalysed by ribose-phosphate pyrophosphokinase: 116288621.
  1-(5'-Phosphoribosyl)-5-amino-4-imidazolecarboxamide <=> 5-Amino-4-imidazolecarboxyamide. 1-(5'-Phosphoribosyl)-5-amino-4-imidazolecarboxamide + Diphosphate <=> 5-Amino-4-imidazolecarboxyamide + 5-Phospho-alpha-D-ribose 1-diphosphate (R04378, EC 2.4.2.7). Catalysed by adenine phosphoribosyltransferase: 116288533.
  Hypoxanthine => IMP. IMP + Diphosphate <=> Hypoxanthine + 5-Phospho-alpha-D-ribose 1-diphosphate (R01132, EC 2.4.2.8). Catalysed by hypoxanthine phosphoribosyltransferase: 116301733.
  Adenine <=> Deoxyadenosine. Deoxyadenosine + Orthophosphate <=> Adenine + 2-Deoxy-D-ribose 1-phosphate (R02557, EC 2.4.2.1). Catalysed by purine-nucleoside phosphorylase: 116289729.
  dAMP <=> dADP. ATP + dAMP <=> ADP + dADP (R01547, EC 2.7.4.3). Catalysed by adenylate kinase: 116297731, 116301898, 116302742; adenylate kinase: 116303641; adenylate/nucleoside-diphosphate kinase: 116308064.
  dAMP <=> Deoxyadenosine. dAMP + H2O <=> Deoxyadenosine + Orthophosphate (R02088, EC 3.1.3.5, 3.1.3.89). Catalysed by 5'-nucleotidase: 116288506, 116297906, 116304146, 116304153; 5'-deoxynucleotidase: 116293103; 5'-nucleotidase: 116305311.
  Deoxyadenosine => Deoxyinosine. Deoxyadenosine + H2O <=> Deoxyinosine + Ammonia (R02556, EC 3.5.4.4). Catalysed by adenosine deaminase: 116293184.
  Deoxyinosine <=> Hypoxanthine. Deoxyinosine + Orthophosphate <=> Hypoxanthine + 2-Deoxy-D-ribose 1-phosphate (R02748, EC 2.4.2.1). Catalysed by purine-nucleoside phosphorylase: 116289729.
  Adenine => 8-Hydroxyadenine. Adenine + NAD+ + H2O <=> 8-Hydroxyadenine + NADH + H+ (R12987, EC 1.17.1.4). Catalysed by xanthine dehydrogenase/oxidase: 116292241, 116293509, 116298401, 116306789, 116308284.
  8-Hydroxyadenine => 2,8-Dihydroxyadenine. 8-Hydroxyadenine + NAD+ + H2O <=> 2,8-Dihydroxyadenine + NADH + H+ (R12988, EC 1.17.1.4). Catalysed by xanthine dehydrogenase/oxidase: 116292241, 116293509, 116298401, 116306789, 116308284.
  8-Hydroxyadenine => 2,8-Dihydroxyadenine. 8-Hydroxyadenine + H2O + Oxygen <=> 2,8-Dihydroxyadenine + Hydrogen peroxide (R12990, EC 1.17.3.2). Catalysed by xanthine dehydrogenase/oxidase: 116292241, 116293509, 116298401, 116306789, 116308284.
  Adenine => 8-Hydroxyadenine. Adenine + H2O + Oxygen <=> 8-Hydroxyadenine + Hydrogen peroxide (R12989, EC 1.17.3.2). Catalysed by xanthine dehydrogenase/oxidase: 116292241, 116293509, 116298401, 116306789, 116308284.
  AMP <=> Adenine. AMP + Diphosphate <=> Adenine + 5-Phospho-alpha-D-ribose 1-diphosphate (R00190, EC 2.4.2.7). Catalysed by adenine phosphoribosyltransferase: 116288533.
  Adenosine <=> AMP. ATP + Adenosine <=> ADP + AMP (R00185, EC 2.7.1.20). Catalysed by adenosine kinase: 116298541.
  Adenosine <=> Adenine. Adenosine + Orthophosphate <=> Adenine + alpha-D-Ribose 1-phosphate (R01561, EC 2.4.2.1). Catalysed by purine-nucleoside phosphorylase: 116289729; purine-nucleoside/S-methyl-5'-thioadenosine phosphorylase / adenosine deaminase: 116287254.
  Xanthine => Xanthosine 5'-phosphate. Xanthosine 5'-phosphate + Diphosphate <=> Xanthine + 5-Phospho-alpha-D-ribose 1-diphosphate (R02142, EC 2.4.2.8). Catalysed by hypoxanthine phosphoribosyltransferase: 116301733.
  Xanthosine 5'-phosphate => Xanthosine. Xanthosine 5'-phosphate + H2O <=> Xanthosine + Orthophosphate (R02719, EC 3.1.3.5). Catalysed by 5'-nucleotidase: 116288506, 116297906, 116304146, 116304153; 5'-nucleotidase: 116305311.
  Xanthosine <=> Xanthine. Xanthosine + Orthophosphate <=> Xanthine + alpha-D-Ribose 1-phosphate (R02297, EC 2.4.2.1). Catalysed by purine-nucleoside phosphorylase: 116289729.
  ADP => AMP. ADP + H2O <=> AMP + Orthophosphate (R00122, EC 3.6.1.5). Catalysed by apyrase: 116307007, 116307079, 116307083.
  P1,P4-Bis(5'-adenosyl)tetraphosphate => ATP. P1,P4-Bis(5'-adenosyl)tetraphosphate + H2O <=> ATP + AMP (R00184, EC 3.6.1.17). Catalysed by bis(5'-nucleosidyl)-tetraphosphatase: 116299953.
  ATP => ADP. ATP + H2O <=> ADP + Orthophosphate (R00086, EC 3.6.1.15, 3.6.1.5). Catalysed by apyrase: 116307007, 116307079, 116307083; nucleoside-triphosphatase: 116286554.
  ATP => AMP. ATP + H2O <=> AMP + Diphosphate (R00087, EC 3.6.1.9). Catalysed by ectonucleotide pyrophosphatase/phosphodiesterase family member 1/3: 116288875.
  ATP => 3',5'-Cyclic AMP. ATP <=> 3',5'-Cyclic AMP + Diphosphate (R00089, EC 4.6.1.1). Catalysed by adenylate cyclase 3: 116286473; adenylate cyclase 6: 116306816; adenylate cyclase 9: 116296067; adenylate cyclase 10: 116294343.
  3',5'-Cyclic AMP => AMP. 3',5'-Cyclic AMP + H2O <=> AMP (R00191, EC 3.1.4.17, 3.1.4.53). Catalysed by cAMP-specific phosphodiesterase 4: 116288852; dual 3',5'-cyclic-AMP and -GMP phosphodiesterase 11: 116299005, 116300472, 116307368; calcium/calmodulin-dependent 3',5'-cyclic nucleotide phosphodiesterase: 116299816; cGMP-dependent 3',5'-cyclic phosphodiesterase: 116305176; high affinity cAMP-specific and IBMX-insensitive 3',5'-cyclic phosphodiesterase 8: 116306638; cAMP and cAMP-inhibited cGMP 3',5'-cyclic phosphodiesterase 10: 116287267, 116291773, 116303173; cGMP-inhibited 3',5'-cyclic phosphodiesterase A: 116305798.
  GMP => IMP. IMP + Ammonia + NADP+ <=> GMP + NADPH + H+ (R01134, EC 1.7.1.7). Catalysed by GMP reductase: 116304002.
  Guanine => GMP. GMP + Diphosphate <=> Guanine + 5-Phospho-alpha-D-ribose 1-diphosphate (R01229, EC 2.4.2.8). Catalysed by hypoxanthine phosphoribosyltransferase: 116301733.
  GDP => GMP. GDP + H2O <=> GMP + Orthophosphate (R00328, EC 3.6.1.5, 3.6.1.6). Catalysed by apyrase: 116307007, 116307079, 116307083; ectonucleoside triphosphate diphosphohydrolase 5/6: 116295465, 116302627; soluble calcium-activated nucleotidase 1: 116307456; ectonucleoside triphosphate diphosphohydrolase 4: 116299038.
  dGTP => dGMP. dGTP + H2O <=> dGMP + Diphosphate (R01855, EC 3.6.1.-). Catalysed by XTP/dITP diphosphohydrolase: 116304168.
  dGMP <=> Deoxyguanosine. dGMP + H2O <=> Deoxyguanosine + Orthophosphate (R01968, EC 3.1.3.5, 3.1.3.89). Catalysed by 5'-nucleotidase: 116288506, 116297906, 116304146, 116304153; 5'-deoxynucleotidase: 116293103; 5'-nucleotidase: 116305311.
  N6-Succino-2-amino-2'-deoxyadenylate => dZMP. N6-Succino-2-amino-2'-deoxyadenylate <=> dZMP + Fumarate (R12851, EC 4.3.2.2). Catalysed by adenylosuccinate lyase: 116302052.
  dZDP => dZTP. dZDP + ATP <=> dZTP + ADP (R12853, EC 2.7.4.6). Catalysed by nucleoside-diphosphate kinase: 116286768, 116288840, 116296968.
  Deoxyguanosine <=> Guanine. Deoxyguanosine + Orthophosphate <=> Guanine + 2-Deoxy-D-ribose 1-phosphate (R01969, EC 2.4.2.1). Catalysed by purine-nucleoside phosphorylase: 116289729.
  GTP => GDP. GTP + H2O <=> GDP + Orthophosphate (R00335, EC 3.6.1.5). Catalysed by apyrase: 116307007, 116307079, 116307083.
  GTP => GMP. GTP + H2O <=> GMP + Diphosphate (R00426, EC 3.6.1.9). Catalysed by ectonucleotide pyrophosphatase/phosphodiesterase family member 1/3: 116288875.
  Guanosine 3'-diphosphate 5'-triphosphate <=> Guanosine 3',5'-bis(diphosphate). Guanosine 3'-diphosphate 5'-triphosphate + H2O <=> Guanosine 3',5'-bis(diphosphate) + Orthophosphate (R03409, EC 3.6.1.11). Catalysed by exopolyphosphatase: 116293450.
  GTP => 3',5'-Cyclic GMP. GTP <=> 3',5'-Cyclic GMP + Diphosphate (R00434, EC 4.6.1.1, 4.6.1.2). Catalysed by guanylate cyclase, other: 116286782, 116290240; adenylate cyclase 3: 116286473; adenylate cyclase 6: 116306816; adenylate cyclase 9: 116296067; adenylate cyclase 10: 116294343; guanylate cyclase soluble subunit alpha: 116291859; guanylate cyclase soluble subunit beta: 116289221, 116291858, 116291860, 116291878; atrial natriuretic peptide receptor 1: 116293026, 116293227, 116296150, 116300090, 116304456, 116305126, 116306448, 116308894.
  3',5'-Cyclic GMP => GMP. 3',5'-Cyclic GMP + H2O <=> GMP (R01234, EC 3.1.4.17, 3.1.4.35). Catalysed by dual 3',5'-cyclic-AMP and -GMP phosphodiesterase 11: 116299005, 116300472, 116307368; calcium/calmodulin-dependent 3',5'-cyclic nucleotide phosphodiesterase: 116299816; retinal rod rhodopsin-sensitive cGMP 3',5'-cyclic phosphodiesterase subunit delta: 116299228; high affinity cGMP-specific 3',5'-cyclic phosphodiesterase 9: 116286983, 116289887, 116308274; cGMP-dependent 3',5'-cyclic phosphodiesterase: 116305176; cAMP and cAMP-inhibited cGMP 3',5'-cyclic phosphodiesterase 10: 116287267, 116291773, 116303173; cGMP-inhibited 3',5'-cyclic phosphodiesterase A: 116305798.
  GTP => P1,P4-Bis(5'-guanosyl) tetraphosphate. P1,P4-Bis(5'-guanosyl) tetraphosphate + H2O <=> GTP + GMP (R01232, EC 3.6.1.17). Catalysed by bis(5'-nucleosidyl)-tetraphosphatase: 116299953.
  P1,P3-Bis(5'-adenosyl) triphosphate => ADP. P1,P3-Bis(5'-adenosyl) triphosphate + H2O <=> ADP + AMP (R00187, EC 3.6.1.29). Catalysed by bis(5'-adenosyl)-triphosphatase: 116290366.
  ITP => IDP. ITP + H2O <=> IDP + Orthophosphate (R00719, EC 3.6.1.5). Catalysed by apyrase: 116307007, 116307079, 116307083.
  IDP <=> ITP. ATP + IDP <=> ADP + ITP (R00722, EC 2.7.4.6). Catalysed by nucleoside-diphosphate kinase: 116286768, 116288840, 116296968; adenylate/nucleoside-diphosphate kinase: 116308064.
  ITP => IMP. ITP + H2O <=> IMP + Diphosphate (R00720, EC 3.6.1.66). Catalysed by XTP/dITP diphosphohydrolase: 116304168.
  IDP => IMP. IDP + H2O <=> IMP + Orthophosphate (R00961, EC 3.6.1.5, 3.6.1.6, 3.6.1.64). Catalysed by apyrase: 116307007, 116307079, 116307083; ectonucleoside triphosphate diphosphohydrolase 5/6: 116295465, 116302627; soluble calcium-activated nucleotidase 1: 116307456; ectonucleoside triphosphate diphosphohydrolase 4: 116299038; U8 snoRNA-decapping enzyme: 116300004.
  ADP-ribose => D-Ribose 5-phosphate. ADP-ribose + H2O <=> AMP + D-Ribose 5-phosphate (R01054, EC 3.6.1.13). Catalysed by ADP-ribose diphosphatase: 116291026.
  alpha-D-Ribose 1-phosphate <=> D-Ribose 5-phosphate (R01057, EC 5.4.2.2, 5.4.2.7). Catalysed by phosphoglucomutase: 116307973; phosphoglucomutase / phosphopentomutase: 116307410.
  P1,P4-Bis(5'-xanthosyl) tetraphosphate => XTP. P1,P4-Bis(5'-xanthosyl) tetraphosphate + H2O <=> XTP + Xanthosine 5'-phosphate (R02805, EC 3.6.1.17). Catalysed by bis(5'-nucleosidyl)-tetraphosphatase: 116299953.
  XTP => Xanthosine 5'-phosphate. XTP + H2O <=> Xanthosine 5'-phosphate + Diphosphate (R02720, EC 3.6.1.66). Catalysed by XTP/dITP diphosphohydrolase: 116304168.
  dIDP <=> dITP. ATP + dIDP <=> ADP + dITP (R03530, EC 2.7.4.6). Catalysed by nucleoside-diphosphate kinase: 116286768, 116288840, 116296968; adenylate/nucleoside-diphosphate kinase: 116308064.
  dITP => 2'-Deoxyinosine 5'-phosphate. dITP + H2O <=> 2'-Deoxyinosine 5'-phosphate + Diphosphate (R03531, EC 3.6.1.66). Catalysed by XTP/dITP diphosphohydrolase: 116304168.
  dIDP => 2'-Deoxyinosine 5'-phosphate. dIDP + H2O <=> 2'-Deoxyinosine 5'-phosphate + Orthophosphate (R10235, EC 3.6.1.64). Catalysed by U8 snoRNA-decapping enzyme: 116300004.
  Sulfate => Adenylyl sulfate. ATP + Sulfate <=> Diphosphate + Adenylyl sulfate (R00529, EC 2.7.7.4). Catalysed by 3'-phosphoadenosine 5'-phosphosulfate synthase: 116301877.
  Adenylyl sulfate => 3'-Phosphoadenylyl sulfate. ATP + Adenylyl sulfate <=> ADP + 3'-Phosphoadenylyl sulfate (R00509, EC 2.7.1.25). Catalysed by 3'-phosphoadenosine 5'-phosphosulfate synthase: 116301877.

Compounds on the reference map, across all species
ATP; ADP; CO2; Ammonia; AMP; GDP; Glycine; DNA; GTP; RNA; Glyoxylate; 3'-Phosphoadenylyl sulfate; Adenosine 3',5'-bisphosphate; Sulfate; L-Glutamine; ITP; Urea; IDP; D-Ribose 5-phosphate; 5-Phospho-alpha-D-ribose 1-diphosphate; IMP; dATP; GMP; Adenine; Carbamoyl phosphate; dADP; Oxalate; Adenosine; Adenylyl sulfate; Guanine; Hypoxanthine; dGTP; HCO3-; Inosine; ADP-ribose; Deoxyguanosine; dAMP; dGDP; dGMP; Urate; Xanthine; Guanosine; Allantoate; Deoxyadenosine; 3',5'-Cyclic AMP; (S)-Ureidoglycolate; alpha-D-Ribose 1-phosphate; Xanthosine 5'-phosphate; XTP; Oxalureate; 3',5'-Cyclic GMP; Guanosine 3',5'-bis(diphosphate); P1,P4-Bis(5'-adenosyl)tetraphosphate; P1,P4-Bis(5'-guanosyl) tetraphosphate; dIDP; dITP; 3'-AMP; Oxamate; Xanthosine; (S)-Ureidoglycine; (R)(-)-Allantoin; (S)-Allantoin; 2',3'-Cyclic AMP; N-Formiminoglycine; 5-Phosphoribosylamine; Aminoimidazole ribotide; Adenosine tetraphosphate; Inosine 5'-tetraphosphate; N6-(1,2-Dicarboxyethyl)-AMP; 5'-Phosphoribosylglycinamide; 5-Amino-4-imidazolecarboxyamide; 5'-Phosphoribosyl-N-formylglycinamide; P1,P4-Bis(5'-xanthosyl) tetraphosphate; Guanosine 3'-diphosphate 5'-triphosphate; 2-(Formamido)-N1-(5'-phosphoribosyl)acetamidine; 1-(5'-Phosphoribosyl)-5-amino-4-imidazolecarboxamide; 1-(5'-Phosphoribosyl)-5-formamido-4-imidazolecarboxamide; 1-(5-Phospho-D-ribosyl)-5-amino-4-imidazolecarboxylate; 1-(5'-Phosphoribosyl)-5-amino-4-(N-succinocarboxamide)-imidazole; 5-Aminoimidazole; Deoxyinosine; Urate-3-ribonucleoside; 5-Ureido-4-imidazole carboxylate; 5-Amino-4-imidazole carboxylate; Acetyl adenylate; Guanosine 3'-phosphate; 2',3'-Cyclic GMP; Imidazolone; 2'-Deoxyinosine 5'-phosphate; P1,P3-Bis(5'-adenosyl) triphosphate; 5'-Benzoylphosphoadenosine; 5'-Butyrylphosphoinosine; 5-Hydroxyisourate; 5-Hydroxy-2-oxo-4-ureido-2,5-dihydro-1H-imidazole-5-carboxylate; 5-Carboxyamino-1-(5-phospho-D-ribosyl)imidazole; N6-Succino-2-amino-2'-deoxyadenylate; dZMP; dZDP; dZTP; 8-Hydroxyadenine; 2,8-Dihydroxyadenine

The pathway described above: Purine metabolism - Actinia tenebrosa (Australian red waratah sea anemone)
KEGG pathway aten00230
Class: Metabolism > Nucleotide metabolism

Modules complete in this genome
  De novo purine biosynthesis, PRPP + glutamine => IMP (M00048)
  Adenine ribonucleotide biosynthesis, IMP => ADP,ATP (M00049)
  Deoxyribonucleotide biosynthesis, ADP/GDP/CDP/UDP => dATP/dGTP/dCTP/dUTP (M00053)
  PRPP biosynthesis, ribose-5P => PRPP (M00005)
  Guanine ribonucleotide degradation, GMP => Urate (M00959)
  Adenine ribonucleotide degradation, AMP => Urate (M00958)

Related pathways
  Pentose phosphate pathway; Arginine biosynthesis; Alanine, aspartate and glutamate metabolism; Glycine, serine and threonine metabolism; Histidine metabolism; Glyoxylate and dicarboxylate metabolism; Thiamine metabolism; Riboflavin metabolism; Folate biosynthesis
